Cyanoamino acid metabolism - Streptomyces phytohabitans
KEGG pathway spih00460
Organism: Streptomyces phytohabitans (Prokaryotes > Bacteria > Actinomycetota > Streptomyces)
Genes are placed on KEGG's reference pathway by orthology. The organism may not use every step.
Only part of this genome's gene assignments is listed here.
Class: Metabolism > Metabolism of other amino acids

Reactions
- 3-Cyano-L-alanine => gamma-Glutamyl-beta-cyanoalanine. 3-Cyano-L-alanine + L-Glutamate <=> gamma-Glutamyl-beta-cyanoalanine + H2O (R03970, EC 2.3.2.2). Catalysed by gamma-glutamyltranspeptidase / glutathione hydrolase: ABXR15_03280, ggt (ABXR15_03420).
- 3-Aminopropiononitrile => gamma-Glutamyl-beta-aminopropiononitrile. 3-Aminopropiononitrile + L-Glutamate <=> gamma-Glutamyl-beta-aminopropiononitrile + H2O (R03971, EC 2.3.2.2). Catalysed by gamma-glutamyltranspeptidase / glutathione hydrolase: ABXR15_03280, ggt.
- Glycine <=> L-Serine. 5,10-Methylenetetrahydrofolate + Glycine + H2O <=> Tetrahydrofolate + L-Serine (R00945, EC 2.1.2.1). Catalysed by glycine hydroxymethyltransferase: glyA (ABXR15_06530).
